D-erythroascorbate biosynthesis in Fusarium pseudocircinatum

Class: Cofactor biosynthesis. Proteins placed by automatic annotation (unreviewed entries).

Sub-pathway: dehydro-D-arabinono-1,4-lactone from D-arabinose
Step 2 of 2: D-arabinono-1,4-lactone oxidase (EC 1.1.3.37). Genes: FPCIR_259 (A0A8H5PZS6)
  D-arabinono-1,4-lactone + O2 = dehydro-D-arabinono-1,4-lactone + H2O2 + H(+) [RHEA:23756]

Not placed at a step:
Other members. Genes: FPCIR_10348 (A0A8H5NZB5)
